# Thiamine metabolism - Gossypium arboreum (tree cotton)
KEGG pathway gab00730
Organism: Gossypium arboreum (tree cotton) (Eukaryotes > Plants > Eudicots > Mallow family)
Derived from the reference map by orthology, which does not show that the pathway is active here.
Class: Metabolism > Metabolism of cofactors and vitamins

[Thiamine biosynthesis, plants, AIR (+ NAD+) => TMP/thiamine/TPP (module M00897, complete in this genome)]
Step 1: Glycine + NAD+ => ADP-5-ethyl-4-methylthiazole-2-carboxylate. NAD+ + Glycine + [Protein]-L-cysteine <=> ADP-5-ethyl-4-methylthiazole-2-carboxylate + Nicotinamide + [Protein]-dehydroalanine + 3 H2O (R10685, EC 2.4.2.60). Catalysed by cysteine-dependent adenosine diphosphate thiazole synthase: 108453783, 108482152, 108486471.
Step 2: ADP-5-ethyl-4-methylthiazole-2-carboxylate => 2-(2-Carboxy-4-methylthiazol-5-yl)ethyl phosphate. Reaction R10711. No gene is listed for this step.
Step 3: New starting compound: Aminoimidazole ribotide => 4-Amino-2-methyl-5-(phosphooxymethyl)pyrimidine. Aminoimidazole ribotide + S-Adenosyl-L-methionine <=> 4-Amino-2-methyl-5-(phosphooxymethyl)pyrimidine + 5'-Deoxyadenosine + L-Methionine + Formate + CO (R03472, EC 4.1.99.17). Catalysed by phosphomethylpyrimidine synthase: 108482968.
Step 4: 4-Amino-2-methyl-5-(phosphooxymethyl)pyrimidine => 4-Amino-5-hydroxymethyl-2-methylpyrimidine diphosphate. ATP + 4-Amino-2-methyl-5-(phosphooxymethyl)pyrimidine <=> ADP + 4-Amino-5-hydroxymethyl-2-methylpyrimidine diphosphate (R04509, EC 2.7.4.7). Catalysed by hydroxymethylpyrimidine kinase / phosphomethylpyrimidine kinase / thiamine-phosphate diphosphorylase: 108463903.
Step 5: 4-Amino-5-hydroxymethyl-2-methylpyrimidine diphosphate + 2-(2-Carboxy-4-methylthiazol-5-yl)ethyl phosphate => Thiamin monophosphate. 4-Amino-5-hydroxymethyl-2-methylpyrimidine diphosphate + 2-(2-Carboxy-4-methylthiazol-5-yl)ethyl phosphate <=> Thiamin monophosphate + Diphosphate + CO2 (R10712, EC 2.5.1.3). Catalysed by hydroxymethylpyrimidine kinase / phosphomethylpyrimidine kinase / thiamine-phosphate diphosphorylase: 108463903.
Step 6: Thiamin monophosphate => Thiamine. Thiamin monophosphate + H2O <=> Thiamine + Orthophosphate (R02135, EC 3.1.3.100). Catalysed by ribosome biogenesis GTPase / thiamine phosphate phosphatase: 108457758; thiamine phosphate phosphatase / amino-HMP aminohydrolase: 108457322, 108469949, 108470499.
Step 7: Thiamine => Thiamin diphosphate. ATP + Thiamine <=> AMP + Thiamin diphosphate (R00619, EC 2.7.6.2). Catalysed by thiamine pyrophosphokinase: 108468134, 108478317.

[Thiamine salvage pathway, HMP/HET => TMP (module M00899, complete in this genome)]
Step 1: 5-(2-Hydroxyethyl)-4-methylthiazole => 4-Methyl-5-(2-phosphooxyethyl)thiazole. ATP + 5-(2-Hydroxyethyl)-4-methylthiazole <=> ADP + 4-Methyl-5-(2-phosphooxyethyl)thiazole (R04448, EC 2.7.1.50). Catalysed by hydroxyethylthiazole kinase: 108465327.
Step 2: New starting compound: 4-Amino-5-hydroxymethyl-2-methylpyrimidine => 4-Amino-2-methyl-5-(phosphooxymethyl)pyrimidine. ATP + 4-Amino-5-hydroxymethyl-2-methylpyrimidine <=> ADP + 4-Amino-2-methyl-5-(phosphooxymethyl)pyrimidine (R03471, EC 2.7.1.49). Catalysed by hydroxymethylpyrimidine kinase / phosphomethylpyrimidine kinase / thiamine-phosphate diphosphorylase: 108463903.
Step 3: 4-Amino-2-methyl-5-(phosphooxymethyl)pyrimidine => 4-Amino-5-hydroxymethyl-2-methylpyrimidine diphosphate. Reaction R04509 (108463903), as in step 4 of module M00897.
Step 4: 4-Amino-5-hydroxymethyl-2-methylpyrimidine diphosphate + 4-Methyl-5-(2-phosphooxyethyl)thiazole => Thiamin monophosphate. 4-Amino-5-hydroxymethyl-2-methylpyrimidine diphosphate + 4-Methyl-5-(2-phosphooxyethyl)thiazole <=> Diphosphate + Thiamin monophosphate (R03223, EC 2.5.1.3). Catalysed by hydroxymethylpyrimidine kinase / phosphomethylpyrimidine kinase / thiamine-phosphate diphosphorylase: 108463903.

[Further reactions]
Thiamin diphosphate => Thiamin monophosphate. Thiamin diphosphate + H2O <=> Thiamin monophosphate + Orthophosphate (R00615, EC 3.6.1.15, 3.6.1.-). Catalysed by nucleoside-triphosphatase: 108467133; ribosome biogenesis GTPase / thiamine phosphate phosphatase: 108457758.
Thiamin diphosphate => Thiamin triphosphate. Thiamin diphosphate + ADP <=> Thiamin triphosphate + AMP (R11319, EC 2.7.4.3). Catalysed by adenylate kinase: 108454106, 108455283, 108460900, 108463781, 108465932, 108468280, 108470772, 108470964, 108477081, 108479068, 108479153, 108486792, 108489614, 108489941.
N-Formyl-4-amino-5-aminomethyl-2-methylpyrimidine => 4-Amino-5-aminomethyl-2-methylpyrimidine. N-Formyl-4-amino-5-aminomethyl-2-methylpyrimidine + H2O <=> 4-Amino-5-aminomethyl-2-methylpyrimidine + Formate (R11313, EC 3.5.1.-). Catalysed by formylaminopyrimidine deformylase / aminopyrimidine aminohydrolase: 108456658.
4-Amino-5-aminomethyl-2-methylpyrimidine => 4-Amino-5-hydroxymethyl-2-methylpyrimidine. 4-Amino-5-aminomethyl-2-methylpyrimidine + H2O <=> 4-Amino-5-hydroxymethyl-2-methylpyrimidine + Ammonia (R09993, EC 3.5.99.-). Catalysed by formylaminopyrimidine deformylase / aminopyrimidine aminohydrolase: 108456658; thiamine phosphate phosphatase / amino-HMP aminohydrolase: 108457322, 108469949, 108470499.
D-Glyceraldehyde 3-phosphate + Pyruvate => 1-Deoxy-D-xylulose 5-phosphate. Pyruvate + D-Glyceraldehyde 3-phosphate <=> 1-Deoxy-D-xylulose 5-phosphate + CO2 (R05636, EC 2.2.1.7). Catalysed by 1-deoxy-D-xylulose-5-phosphate synthase: 108453701, 108467582, 108468556, 108469201, 108476132, 108477339.
[Enzyme]-cysteine + L-Cysteine => [Enzyme]-S-sulfanylcysteine. [Enzyme]-cysteine + L-Cysteine <=> [Enzyme]-S-sulfanylcysteine + L-Alanine (R07460, EC 2.8.1.7). Catalysed by cysteine desulfurase: 108453686, 108464820.

[Modules complete in this genome]
Thiamine biosynthesis, plants, AIR (+ NAD+) => TMP/thiamine/TPP (M00897)
Thiamine salvage pathway, HMP/HET => TMP (M00899)
